Organism: Elstera cyanobacteriorum. Proteins placed by automatic annotation (unreviewed entries).

Sub-pathway: acetoacetate and fumarate from L-phenylalanine
Step 1 of 6: phenylalanine 4-monooxygenase (EC 1.14.16.1). Genes: CHR90_13685 (A0A255XNL3)
  (6R)-L-erythro-5,6,7,8-tetrahydrobiopterin + L-phenylalanine + O2 = (4aS,6R)-4a-hydroxy-L-erythro-5,6,7,8-tetrahydrobiopterin + L-tyrosine [RHEA:20273]

Pathway: L-phenylalanine degradation (amino-acid degradation) in Elstera cyanobacteriorum.
